# RNA processing > organelle machinery > post-transcriptional gene expression regulation

Organism: Vaccinium macrocarpon
Source: MapMan bin assignment (PLAZA 5.0)

RNA processing > organelle machinery > post-transcriptional gene expression regulation > plastidial mRNA processing factor (DG1) (1):
- vmacro05412

RNA processing > organelle machinery > post-transcriptional gene expression regulation > plastidial mRNA processing factor (CRP1) (1):
- vmacro21812

RNA processing > organelle machinery > post-transcriptional gene expression regulation > plastidial mRNA processing factor (PPR10) (1):
vmacro16033

RNA processing > organelle machinery > post-transcriptional gene expression regulation > plastidial transcript stability factor (HCF107) (1):
vmacro15184

RNA processing > organelle machinery > post-transcriptional gene expression regulation > plastidial RNA processing factor (PPR287) (2):
vmacro03523, vmacro19989

Identifier: 16.11.5
Parent bin: RNA processing > organelle machinery
Child terms with annotated genes: RNA processing > organelle machinery > post-transcriptional gene expression regulation > plastidial mRNA processing factor (DG1) (1); RNA processing > organelle machinery > post-transcriptional gene expression regulation > plastidial mRNA processing factor (CRP1) (1); RNA processing > organelle machinery > post-transcriptional gene expression regulation > plastidial mRNA processing factor (PPR10) (1); RNA processing > organelle machinery > post-transcriptional gene expression regulation > plastidial transcript stability factor (HCF107) (1); RNA processing > organelle machinery > post-transcriptional gene expression regulation > plastidial RNA processing factor (PPR287) (2)
